Organism: Rosa multiflora
Source: RmultifloraCyc enzyme list, placed on PMN pathways by enzyme name (computationally predicted pathway/genome database)

Steps:
1. a ceramide + H2O => a sphingoid base + a fatty acid (EC 3.5.1.23)
   no enzyme is linked to this step in the database
2. a sphingoid base + ATP => a sphingoid 1-phosphate + ADP + H+ (EC 2.7.1.91)
   enzyme: sphingoid base kinase, encoded by RMU_SC0028155.1_G000001, RMU_CO8106934.1_G000001, RMU_SC0008991.1_G000018, RMU_CO8211398.1_G000001, RMU_SSC0000396.1_G000006
3. a sphingoid 1-phosphate => O-phosphoethanolamine + an aldehyde
   no enzyme is linked to this step in the database

Genes (5): RMU_SC0028155.1_G000001, RMU_CO8106934.1_G000001, RMU_SC0008991.1_G000018, RMU_CO8211398.1_G000001, RMU_SSC0000396.1_G000006

This is the pathway ceramide degradation

Identifier: PWY-6483
Pathway class: Fatty Acid and Lipid Degradation
Evidence in the reference record: computational

Summary (from the reference record of this pathway):
General Background Sphingolipids are ubiquitous cell components present in eukaryotes and bacteria. A sphingolipid molecule is typically composed of a long-chain base (LCB, also known as sphingoid base), an amide linked fatty acyl chain, and a polar head. Ceramides (without a polar head group), glycosylceramides, and glycosylinositolphosphoceramides (GIPCs) are the predominant plant sphingolipids. Sphingomyelin, with phosphocholine as the polar head group, is the major sphingolipid in animals. Yeast contains predominantly inositolphosphoceramides (reviewed in [PMID 20028469]. Some physiological roles of sphingolipids have been determined. Ceramides have been well known as inducers of programmed cell death in animal cells, and the same role was evidenced in plants (reviewed in [PMID 20028469]). In plants, GIPCs are involved in maintaining Golgi and ER integrity, in symbiosis, and function as GPI anchors for proteins (reviewed in [PMID 20028469]). Glycosylsphingolipids play roles in increasing plasma membrane stability, reducing ion permeability and pathogenesis. They were also implicated in chilling and freezing tolerance, as well as drought tolerance in plants (reviewed in [PMID 20028469]). Free LCBs (sphingoids) and phosphorylated LCBs (LCB-Ps, sphingoid 1-phosphates) were implicated as mediators of cellular responses. Like ceramides, LCBs were shown to promote programmed cell death in mammalian and plant cells. LCB-Ps were shown to be signaling intermediates in various cellular responses such as proliferation, differentiation, and cytoskeleton organization (reviewed in [PMID 20028469]). About This Pathway Ceramides are degraded by ceramidases. Ceramidases hydrolyze the N-acyl linkage between the long chain bases and the fatty acyl moieties. Ceramidases have been well characterized from human, yeast and a number of other organisms. The only characterized plant ceramidase is a rice ceramidase which however did not act with any of the predominant plant ceramides in vitro [PMID 18547394]. Expressing the rice ceramidase in a yeast mutant increased the yeast endogenous phytoceramide level, which indicated a reverse ceramidase activity of the rice enzyme. The in planta role of this plant ceramidase is unclear. Free long chain bases liberated from ceramides are further degraded into corresponding aldehydes and a phosphorylethanolamine via the intermediate long chain base 1-phosphates.
